One subsystem of Path2Models BMID000000140638, a genome-scale metabolic model of Nematostella vectensis: 44 reactions and 16 genes.
The model assigns no subsystems; reactions are grouped by the KEGG pathway of their KEGG reaction, so a group may be only a fragment of its pathway. Arrows are two-way because the pipeline did not curate directions.

- H(+) + bromide + S-(Formylmethyl)glutathione <-> glutathione + 2-Bromoacetaldehyde in the intracellular. 2-bromoacetaldehyde:glutathione S-(formylmethyl)transferase (EC 2.5.1.18), encoded by NEMVE_v1g184426 or NEMVE_v1g202412 or NEMVE_v1g210927 or NEMVE_v1g226731 or NEMVE_v1g237669 or NEMVE_v1g238552 or NEMVE_v1g240887 or NEMVE_v1g244928 or NEMVE_v1g80855 or NEMVE_v1g83876.
- 2 H(+) + 2 bromide + Glutathione episulfonium ion <-> H(+) + glutathione + 1,2-dibromoethane in the intracellular. 1,2-dibromoethane:glutathione ethylenetransferase (episulfonium-forming) (EC 2.5.1.18), encoded by NEMVE_v1g184426 or NEMVE_v1g202412 or NEMVE_v1g210927 or NEMVE_v1g226731 or NEMVE_v1g237669 or NEMVE_v1g238552 or NEMVE_v1g240887 or NEMVE_v1g244928 or NEMVE_v1g80855 or NEMVE_v1g83876.
- H(+) + Cl(-) + DCVG <-> trichloroethene + glutathione in the intracellular. trichloroethene:glutathione S-(1,2-dichlorovinyl)transferase (EC 2.5.1.18), encoded by NEMVE_v1g184426 or NEMVE_v1g202412 or NEMVE_v1g210927 or NEMVE_v1g226731 or NEMVE_v1g237669 or NEMVE_v1g238552 or NEMVE_v1g240887 or NEMVE_v1g244928 or NEMVE_v1g80855 or NEMVE_v1g83876.
- Bromobenzene-2,3-oxide + glutathione <-> 2,3-Dihydro-2-S-glutathionyl-3-hydroxy bromobenzene in the intracellular. 2,3-dihydro-2-S-glutathionyl-3-hydroxy bromobenzene glutathione-lyase (epoxide-forming) (EC 2.5.1.18), encoded by NEMVE_v1g184426 or NEMVE_v1g202412 or NEMVE_v1g210927 or NEMVE_v1g226731 or NEMVE_v1g237669 or NEMVE_v1g238552 or NEMVE_v1g240887 or NEMVE_v1g244928 or NEMVE_v1g80855 or NEMVE_v1g83876.
- H(+) + Cl(-) + 2-(S-Glutathionyl)acetyl chloride <-> glutathione + 1,1-Dichloroethylene epoxide in the intracellular. 1,1-dichloroethylene-epoxide:glutathione S-(chloroepoxyethyl)transferase [2-(S-glutathionyl)acetyl-chloride-forming] (EC 2.5.1.18), encoded by NEMVE_v1g184426 or NEMVE_v1g202412 or NEMVE_v1g210927 or NEMVE_v1g226731 or NEMVE_v1g237669 or NEMVE_v1g238552 or NEMVE_v1g240887 or NEMVE_v1g244928 or NEMVE_v1g80855 or NEMVE_v1g83876.
- 2,2-Dichloroacetaldehyde + glutathione <-> S-(2,2-Dichloro-1-hydroxy)ethyl glutathione in the intracellular. S-(2,2-dichloro-1-hydroxy)ethyl-glutathione 2,2-dichloroacetaldehyde-lyase (glutathione-forming) (EC 2.5.1.18), encoded by NEMVE_v1g184426 or NEMVE_v1g202412 or NEMVE_v1g210927 or NEMVE_v1g226731 or NEMVE_v1g237669 or NEMVE_v1g238552 or NEMVE_v1g240887 or NEMVE_v1g244928 or NEMVE_v1g80855 or NEMVE_v1g83876.
- H(+) + Cl(-) + S-(2-Chloroacetyl)glutathione <-> Chloroacetyl chloride + glutathione in the intracellular. chloroacetyl-chloride:glutathione S-chloroacetyltransferase (EC 2.5.1.18), encoded by NEMVE_v1g184426 or NEMVE_v1g202412 or NEMVE_v1g210927 or NEMVE_v1g226731 or NEMVE_v1g237669 or NEMVE_v1g238552 or NEMVE_v1g240887 or NEMVE_v1g244928 or NEMVE_v1g80855 or NEMVE_v1g83876.
- H(+) + Cl(-) + 2-(S-Glutathionyl)acetyl glutathione <-> glutathione + 2-(S-Glutathionyl)acetyl chloride in the intracellular. 2-(S-glutathionyl)acetyl-chloride:glutathione 2-(S-glutathionyl)acetyltransferase (EC 2.5.1.18), encoded by NEMVE_v1g184426 or NEMVE_v1g202412 or NEMVE_v1g210927 or NEMVE_v1g226731 or NEMVE_v1g237669 or NEMVE_v1g238552 or NEMVE_v1g240887 or NEMVE_v1g244928 or NEMVE_v1g80855 or NEMVE_v1g83876.
- Bromobenzene-3,4-oxide + glutathione <-> 3,4-Dihydro-3-hydroxy-4-S-glutathionyl bromobenzene in the intracellular. 3,4-dihydro-3-hydroxy-4-S-glutathionyl bromobenzene glutathione-lyase (epoxide-forming) (EC 2.5.1.18), encoded by NEMVE_v1g184426 or NEMVE_v1g202412 or NEMVE_v1g210927 or NEMVE_v1g226731 or NEMVE_v1g237669 or NEMVE_v1g238552 or NEMVE_v1g240887 or NEMVE_v1g244928 or NEMVE_v1g80855 or NEMVE_v1g83876.
- 1-Nitronaphthalene-7,8-oxide + glutathione <-> 1-Nitro-7-glutathionyl-8-hydroxy-7,8-dihydronaphthalene in the intracellular. 1-nitro-7-glutathionyl-8-hydroxy-7,8-dihydronaphthalene glutathione-lyase (epoxide-forming) (EC 2.5.1.18), encoded by NEMVE_v1g184426 or NEMVE_v1g202412 or NEMVE_v1g210927 or NEMVE_v1g226731 or NEMVE_v1g237669 or NEMVE_v1g238552 or NEMVE_v1g240887 or NEMVE_v1g244928 or NEMVE_v1g80855 or NEMVE_v1g83876.
- 1-Nitronaphthalene-7,8-oxide + glutathione <-> 1-Nitro-7-hydroxy-8-glutathionyl-7,8-dihydronaphthalene in the intracellular. 1-nitro-7-hydroxy-8-glutathionyl-7,8-dihydronaphthalene glutathione-lyase (epoxide-forming) (EC 2.5.1.18), encoded by NEMVE_v1g184426 or NEMVE_v1g202412 or NEMVE_v1g210927 or NEMVE_v1g226731 or NEMVE_v1g237669 or NEMVE_v1g238552 or NEMVE_v1g240887 or NEMVE_v1g244928 or NEMVE_v1g80855 or NEMVE_v1g83876.
- 1-Nitronaphthalene-5,6-oxide + glutathione <-> 1-Nitro-5-hydroxy-6-glutathionyl-5,6-dihydronaphthalene in the intracellular. 1-nitro-5-hydroxy-6-glutathionyl-5,6-dihydronaphthalene glutathione-lyase (epoxide-forming) (EC 2.5.1.18), encoded by NEMVE_v1g184426 or NEMVE_v1g202412 or NEMVE_v1g210927 or NEMVE_v1g226731 or NEMVE_v1g237669 or NEMVE_v1g238552 or NEMVE_v1g240887 or NEMVE_v1g244928 or NEMVE_v1g80855 or NEMVE_v1g83876.
- 1-Nitronaphthalene-5,6-oxide + glutathione <-> 1-Nitro-5-glutathionyl-6-hydroxy-5,6-dihydronaphthalene in the intracellular. 1-nitro-5-glutathionyl-6-hydroxy-5,6-dihydronaphthalene glutathione-lyase (epoxide-forming) (EC 2.5.1.18), encoded by NEMVE_v1g184426 or NEMVE_v1g202412 or NEMVE_v1g210927 or NEMVE_v1g226731 or NEMVE_v1g237669 or NEMVE_v1g238552 or NEMVE_v1g240887 or NEMVE_v1g244928 or NEMVE_v1g80855 or NEMVE_v1g83876.
- glutathione + aflatoxin B1 exo-8,9-epoxide <-> Aflatoxin B1exo-8,9-epoxide-GSH in the intracellular. glutathione-S-transferase (EC 2.5.1.18), encoded by NEMVE_v1g184426 or NEMVE_v1g202412 or NEMVE_v1g210927 or NEMVE_v1g226731 or NEMVE_v1g237669 or NEMVE_v1g238552 or NEMVE_v1g240887 or NEMVE_v1g244928 or NEMVE_v1g80855 or NEMVE_v1g83876.
- H2O + 7,8-Dihydro-7-hydroxy-8-S-glutathionyl-benzo[a]pyrene <-> Benzo[a]pyrene-7,8-diol + glutathione in the intracellular. 7,8-dihydro-7-hydroxy-8-S-glutathionyl-benzo[a]pyrene hydrolase (EC 2.5.1.18), encoded by NEMVE_v1g184426 or NEMVE_v1g202412 or NEMVE_v1g210927 or NEMVE_v1g226731 or NEMVE_v1g237669 or NEMVE_v1g238552 or NEMVE_v1g240887 or NEMVE_v1g244928 or NEMVE_v1g80855 or NEMVE_v1g83876.
- H(+) + dioxygen + Benzo[a]pyrene-7,8-diol + NADPH <-> benzo[a]pyrene diol epoxide I + H2O + NADP(+) in the intracellular. benzo[a]pyrene-7,8-diol, NADPH:oxygen oxidoreductase (RH-hydroxylating or -epoxidizing) (EC 1.14.14.1), encoded by NEMVE_v1g142057.
- H(+) + aflatoxin B1 + dioxygen + NADPH <-> Aflatoxin Q1 + H2O + NADP(+) in the intracellular. R09404 (EC 1.14.14.1), encoded by NEMVE_v1g142057.
- H2O + NADP(+) + aflatoxin B1 exo-8,9-epoxide <-> H(+) + aflatoxin B1 + dioxygen + NADPH in the intracellular. R09408 (EC 1.14.14.1), encoded by NEMVE_v1g142057.
- H(+) + dioxygen + NADPH + 9-Hydroxybenzo[a]pyrene <-> 9-Hydroxybenzo[a]pyrene-4,5-oxide + H2O + NADP(+) in the intracellular. 9-hydroxybenzo[a]pyrene, NADPH:oxygen oxidoreductase (RH-hydroxylating or -epoxidizing) (EC 1.14.14.1), encoded by NEMVE_v1g142057.
- H2O + NADP(+) + Benzo[a]pyrene-9,10-oxide <-> H(+) + benzo[a]pyrene + dioxygen + NADPH in the intracellular. Benzpyrene, NADPH:oxygen oxidoreductase (RH-hydroxylating or -epoxidizing) (EC 1.14.14.1), encoded by NEMVE_v1g142057.
- H2O + NADP(+) + Benzo[a]pyrene-7,8-oxide <-> H(+) + benzo[a]pyrene + dioxygen + NADPH in the intracellular. Benzpyrene,NADPH:oxygen oxidoreductase (RH-hydroxylating or -epoxidizing) (EC 1.14.14.1), encoded by NEMVE_v1g142057.
- H2O + NADP(+) + Benzo[a]pyrene-4,5-oxide <-> H(+) + benzo[a]pyrene + dioxygen + NADPH in the intracellular. Benzpyrene,NADPH:oxygen oxidoreductase (RH-hydroxylating or -epoxidizing) (EC 1.14.14.1), encoded by NEMVE_v1g142057.
- H(+) + NADPH + naphthalene-1,2-diol <-> (1R,2S)-1,2-dihydronaphthalene-1,2-diol + NADP(+) in the intracellular. 1,2-Dihydronaphthalene-1,2-diol dehydrogenase (EC 1.3.1.20), encoded by NEMVE_v1g172894.
- H2O + (1R,2S)-naphthalene 1,2-oxide <-> (1R,2S)-1,2-dihydronaphthalene-1,2-diol in the intracellular. (1R,2S)-naphthalene 1,2-oxide hydrolase (EC 3.3.2.9), encoded by NEMVE_v1g141685.
- H2O + (1S,2R)-Naphthalene 1,2-oxide <-> (1R,2S)-1,2-dihydronaphthalene-1,2-diol in the intracellular. (1S,2R)-naphthalene 1,2-oxide hydrolase (EC 3.3.2.9), encoded by NEMVE_v1g141685.
- H(+) + 4-(N-nitrosomethylamino)-1-(3-pyridyl)butan-1-one + NADPH <-> 4-(Methylnitrosamino)-1-(3-pyridyl)-1-butanol + NADP(+) in the intracellular. carbonyl reductase (EC 1.1.1.146, 1.1.1.184, 1.3.1.20), encoded by NEMVE_v1g238099.
- H(+) + 4-(Methylnitrosamino)-1-(3-pyridyl)-1-butanol glucuronide + UDP <-> 4-(Methylnitrosamino)-1-(3-pyridyl)-1-butanol + UDP-alpha-D-glucuronate(3-) in the intracellular. R09426 (EC 2.4.1.17), encoded by NEMVE_v1g122091.
- UDP + NNAL-N-glucuronide <-> 4-(Methylnitrosamino)-1-(3-pyridyl)-1-butanol + UDP-alpha-D-glucuronate(3-) in the intracellular. R09427 (EC 2.4.1.17), encoded by NEMVE_v1g122091.
- H(+) + UDP + Urochloralic acid <-> 2,2,2-trichloroethanol + UDP-alpha-D-glucuronate(3-) in the intracellular. UDP-glucuronate beta-D-glucuronosyltransferase (EC 2.4.1.17), encoded by NEMVE_v1g122091.
- H2O + Benzo[a]pyrene-7,8-oxide <-> Benzo[a]pyrene-7,8-diol in the intracellular. benzo[a]pyrene-7,8-oxide hydrolase (EC 3.3.2.9), encoded by NEMVE_v1g141685.
- glutathione + Benzo[a]pyrene-4,5-oxide <-> 4,5-Dihydro-4-hydroxy-5-S-glutathionyl-benzo[a]pyrene in the intracellular. 4,5-dihydro-4-hydroxy-5-S-glutathionyl-benzo[a]pyrene glutathione-lyase (epoxide-forming) (EC 2.5.1.18), encoded by NEMVE_v1g184426 or NEMVE_v1g202412 or NEMVE_v1g210927 or NEMVE_v1g226731 or NEMVE_v1g237669 or NEMVE_v1g238552 or NEMVE_v1g240887 or NEMVE_v1g244928 or NEMVE_v1g80855 or NEMVE_v1g83876.
- (1S,2R)-Naphthalene 1,2-oxide + glutathione <-> (1S)-Hydroxy-(2S)-glutathionyl-1,2-dihydronaphthalene in the intracellular. (1S)-hydroxy-(2S)-glutathionyl-1,2-dihydronaphthalene glutathione-lyase (epoxide-forming) (EC 2.5.1.18), encoded by NEMVE_v1g184426 or NEMVE_v1g202412 or NEMVE_v1g210927 or NEMVE_v1g226731 or NEMVE_v1g237669 or NEMVE_v1g238552 or NEMVE_v1g240887 or NEMVE_v1g244928 or NEMVE_v1g80855 or NEMVE_v1g83876.
- (1S,2R)-Naphthalene 1,2-oxide + glutathione <-> (1R)-Glutathionyl-(2R)-hydroxy-1,2-dihydronaphthalene in the intracellular. (1R)-glutathionyl-(2R)-hydroxy-1,2-dihydronaphthalene glutathione-lyase (epoxide-forming) (EC 2.5.1.18), encoded by NEMVE_v1g184426 or NEMVE_v1g202412 or NEMVE_v1g210927 or NEMVE_v1g226731 or NEMVE_v1g237669 or NEMVE_v1g238552 or NEMVE_v1g240887 or NEMVE_v1g244928 or NEMVE_v1g80855 or NEMVE_v1g83876.
- (1R,2S)-naphthalene 1,2-oxide + glutathione <-> (1R)-Hydroxy-(2R)-glutathionyl-1,2-dihydronaphthalene in the intracellular. (1R)-hydroxy-(2R)-glutathionyl-1,2-dihydronaphthalene glutathione-lyase (epoxide-forming) (EC 2.5.1.18), encoded by NEMVE_v1g184426 or NEMVE_v1g202412 or NEMVE_v1g210927 or NEMVE_v1g226731 or NEMVE_v1g237669 or NEMVE_v1g238552 or NEMVE_v1g240887 or NEMVE_v1g244928 or NEMVE_v1g80855 or NEMVE_v1g83876.
- H2O + Bromobenzene-3,4-oxide <-> Bromobenzene-3,4-dihydrodiol in the intracellular. bromobenzene-3,4-oxide hydrolase (EC 3.3.2.9), encoded by NEMVE_v1g141685.
- H2O + Bromobenzene-2,3-oxide <-> Bromobenzene-2,3-dihydrodiol in the intracellular. bromobenzene-2,3-oxide hydrolase (EC 3.3.2.9), encoded by NEMVE_v1g141685.
- H2O + 1-Nitronaphthalene-5,6-oxide <-> 1-Nitro-5,6-dihydroxy-dihydronaphthalene in the intracellular. 1-nitronaphthalene-5,6-oxide hydrolase (EC 3.3.2.9), encoded by NEMVE_v1g141685.
- H2O + aflatoxin B1 exo-8,9-epoxide <-> aflatoxin B1 8,9-dihydrodiol in the intracellular. epoxide hydrolase (EC 3.3.2.9), encoded by NEMVE_v1g141685.
- Aflatoxin B1 dialdehyde <-> 1,2,3,4-Tetrahydro-alpha,7-dihydroxy-beta-(hydroxymethyl)-9-methoxy-3,4-dioxocyclopenta[c][1]benzopyran-6-propanal in the intracellular. R09412, encoded by NEMVE_v1g166341.
- 6-[2,3-Dihydroxy-1-(hydroxymethyl)propyl]-1,2-dihydro-7-hydroxy-9-methoxy-cyclopenta[c][1]benzopyran-3,4-dione <-> 1,2,3,4-Tetrahydro-alpha,7-dihydroxy-beta-(hydroxymethyl)-9-methoxy-3,4-dioxocyclopenta[c][1]benzopyran-6-propanal in the intracellular. R09414, encoded by NEMVE_v1g166341.
- Aflatoxin B1 dialdehyde <-> alpha-(1,2-Dihydroxyethyl)-1,2,3,4-tetrahydro-7-hydroxy-9-methoxy-3,4-dioxocyclopenta[c][1]benzopyran-6-acetaldehyde in the intracellular. R09413, encoded by NEMVE_v1g166341.
- 6-[2,3-Dihydroxy-1-(hydroxymethyl)propyl]-1,2-dihydro-7-hydroxy-9-methoxy-cyclopenta[c][1]benzopyran-3,4-dione <-> alpha-(1,2-Dihydroxyethyl)-1,2,3,4-tetrahydro-7-hydroxy-9-methoxy-3,4-dioxocyclopenta[c][1]benzopyran-6-acetaldehyde in the intracellular. R09415, encoded by NEMVE_v1g166341.
- H2O + 1a,11b-Dihydro-4,9-dimethylbenz[a]anthra[3,4-b]oxirene <-> trans-3,4-Dihydro-3,4-dihydroxy-7,12-dimethylbenz[a]anthracene in the intracellular. microsomal epoxide hydrolase (EC 3.3.2.9), encoded by NEMVE_v1g141685.
- 7,12-Dimethylbenz[a]anthracene 5,6-oxide + H2O <-> trans-5,6-Dihydro-5,6-dihydroxy-7,12-dimethylbenz[a]anthracene in the intracellular. microsomal epoxide hydrolase (EC 3.3.2.9), encoded by NEMVE_v1g141685.

Genes: NEMVE_v1g184426, NEMVE_v1g202412, NEMVE_v1g210927, NEMVE_v1g226731, NEMVE_v1g237669, NEMVE_v1g238552, NEMVE_v1g240887, NEMVE_v1g244928, NEMVE_v1g80855, NEMVE_v1g83876, NEMVE_v1g122091, NEMVE_v1g141685, NEMVE_v1g142057, NEMVE_v1g166341, NEMVE_v1g172894, NEMVE_v1g238099

Subsystem: Metabolism of xenobiotics by cytochrome P450